Prephenate biosynthesis in Bacillus methanolicus MGA3

Class: Metabolic intermediate biosynthesis. Proteins placed by automatic annotation (unreviewed entries).

Sub-pathway: prephenate from chorismate
Step 1 of 1: chorismate mutase (EC 5.4.99.5). Genes: BMMGA3_10735 (A0A068LU91)
  chorismate = prephenate [RHEA:13897]
